Subunit: GMCL1
Organism: Homo sapiens

Predicted complexes listed under this subunit:
1. PLBD1, GMCL1 [hu.MAP]
2. CCKBR, GMCL1 [hu.MAP3]
3. MFAP3, SYT12, GMCL1 [hu.MAP3]